Organism: Lupinus albus
Source: MapMan bin assignment (PLAZA 5.0)

Genes assigned to this bin (1):
- Lalb_Chr06g0171921

MapMan bin: Vesicle trafficking > endocytic trafficking > ESCRT-mediated sorting > ESCRT-II complex > component VPS22
Identifier: 22.4.1.2.1
Parent bin: Vesicle trafficking > endocytic trafficking > ESCRT-mediated sorting > ESCRT-II complex
